Phospholipid metabolism in Glareola pratincola

Class: Lipid metabolism. Proteins placed by automatic annotation (unreviewed entries).

Member: phosphatidate phosphatase (EC 3.1.3.4); diacylglycerol diphosphate phosphatase (EC 3.6.1.75); 2-lysophosphatidate phosphatase (EC 3.1.3.106). Genes: Plpp1 (GLAPRA_R09401, A0A7L4M4G1)
  a 1,2-diacyl-sn-glycero-3-phosphate + H2O = a 1,2-diacyl-sn-glycerol + phosphate [RHEA:27429]
  1,2-di-(9Z-octadecenoyl)-sn-glycero-3-phosphate + H2O = 1,2-di-(9Z-octadecenoyl)-sn-glycerol + phosphate [RHEA:43244]
  (9Z)-octadecenoyl-sn-glycero-3-phosphate + H2O = (9Z-octadecenoyl)-glycerol + phosphate [RHEA:50884]
  1,2-dihexadecanoyl-sn-glycero-3-phosphate + H2O = 1,2-dihexadecanoyl-sn-glycerol + phosphate [RHEA:43236]
  a monoacyl-sn-glycero-3-phosphate + H2O = a monoacylglycerol + phosphate [RHEA:46736]
  N-(9Z-octadecenoyl)-ethanolamine phosphate + H2O = N-(9Z-octadecenoyl) ethanolamine + phosphate [RHEA:62160]
  an N-acylsphing-4-enine 1-phosphate + H2O = an N-acylsphing-4-enine + phosphate [RHEA:33743]
  sphing-4-enine 1-phosphate + H2O = sphing-4-enine + phosphate [RHEA:27518]
  N-(octanoyl)-sphing-4-enine-1-phosphate + H2O = N-octanoylsphing-4-enine + phosphate [RHEA:62040]
  a 1,2-diacyl-sn-glycerol 3-diphosphate + H2O = a 1,2-diacyl-sn-glycero-3-phosphate + phosphate + H(+) [RHEA:27449]
  1-(9Z-octadecenoyl)-sn-glycero-3-phosphate + H2O = 1-(9Z-octadecenoyl)-sn-glycerol + phosphate [RHEA:39835]
  a 1-acyl-sn-glycero-3-phosphate + H2O = a 1-acyl-sn-glycerol + phosphate [RHEA:33155]
  1-hexadecanoyl-2-(9Z-octadecenoyl)-sn-glycero-3-phosphate + H2O = 1-hexadecanoyl-2-(9Z-octadecenoyl)-sn-glycerol + phosphate [RHEA:41255]
Other members. Genes: Plpp4 (GLAPRA_R01717, A0A7L4LX88), Lpcat1 (GLAPRA_R02479, A0A7L4M7S7), Plpp5 (GLAPRA_R06521, A0A7L4MFP5)
